5-phospho-alpha-D-ribose 1-diphosphate biosynthesis in Oenococcus kitaharae DSM 17330

Class: Metabolic intermediate biosynthesis. Proteins placed by automatic annotation (unreviewed entries).

Sub-pathway: 5-phospho-alpha-D-ribose 1-diphosphate from D-ribose 5-phosphate (route I)
Step 1 of 1: ribose-phosphate diphosphokinase (EC 2.7.6.1). Genes: prs (OKIT_0342, G9WJ15)
  D-ribose 5-phosphate + ATP = 5-phospho-alpha-D-ribose 1-diphosphate + AMP + H(+) [RHEA:15609]
